EMBL GEMs Catalinimonas alkaloidigena DSM 25186: Glycine and Serine Metabolism
Organism: Catalinimonas alkaloidigena DSM 25186
9 reactions and 8 genes.
The model file names no subsystems; reactions are grouped by the subsystem or pathway that their identifiers have in BiGG, VMH, KEGG or MetaCyc, so a group may be only a fragment of its pathway.

- NADP+ + D-Serine <=> 2-Aminomalonate semialdehyde + H+ + NADPH in the cytosol. D-serine dehydrogenase, encoded by WP_089677878.1.
- NADP+ + L-Serine <=> 2-Aminomalonate semialdehyde + H+ + NADPH in the cytosol. L-serine dehydrogenase (EC 1.1.1.276), encoded by WP_089677878.1.
- L-Serine + 5,6,7,8-Tetrahydrofolate <=> Glycine + H2O + 5,10-Methylenetetrahydrofolate in the cytosol. Glycine hydroxymethyltransferase, reversible (EC 2.1.2.1), encoded by WP_089681363.1.
- Acetyl-CoA + Glycine <=> L-2-Amino-3-oxobutanoate + CoA in the cytosol. Glycine C-acetyltransferase (EC 2.3.1.37), encoded by WP_089686679.1.
- ATP + (R)-Glycerate => D-Glycerate 2-phosphate + ADP + H+ in the cytosol. Glycerate kinase (EC 2.7.1.31), encoded by WP_089680880.1.
- 3-Phospho-D-glycerate + NAD+ => 3-Phosphohydroxypyruvate + H+ + NADH in the cytosol. Phosphoglycerate dehydrogenase (EC 1.1.1.95), encoded by WP_089677790.1 or WP_089684723.1.
- 3-Phosphohydroxypyruvate + L-Glutamate => 2-Oxoglutarate + O-Phospho-L-serine in the cytosol. Phosphoserine transaminase (EC 2.6.1.52), encoded by WP_089682562.1.
- D-Serine => Ammonium + Pyruvate in the cytosol. D-serine deaminase (EC 4.3.1.18), encoded by WP_089687509.1.
- L-Serine => Ammonium + Pyruvate in the cytosol. L-serine deaminase (EC 4.3.1.19), encoded by WP_089687509.1.